Path2Models BMID000000141000: Aflatoxin biosynthesis
Organism: Ostreococcus lucimarinus (strain CCE9901)
1 reaction and 1 gene.
The model assigns no subsystems; reactions are grouped by the KEGG pathway of their KEGG reaction, so a group may be only a fragment of its pathway. Arrows are two-way because the pipeline did not curate directions.

- H(+) + malonyl-CoA(5-) + ADP + phosphate <=> acetyl-CoA(4-) + ATP + bicarbonate in the intracellular. Acetyl-CoA:carbon-dioxide ligase (ADP-forming) (EC 6.4.1.2), encoded by OSTLU_44400. KEGG R00742.